pyridoxal 5'-phosphate salvage I in Ectocarpus crouaniorum
Subsystem of 16bestgem Ectocarpus crouaniorum 2c MALE, a genome-scale metabolic model of Ectocarpus crouaniorum. It holds 6 reactions and 9 genes.

1. ATP:pyridoxal 5'-phosphotransferase (PNKIN-RXN)
   ATP + pyridoxine → H+ + ADP + pyridoxine 5'-phosphate  (cytosol)
   Genes: E_crouaniorum_2c_M_contig46_13198_1

2. Pyridoxine 5-phosphate:oxygen oxidoreductase (deaminating) (PNPOXI-RXN)
   dioxygen + pyridoxine 5'-phosphate → hydrogen peroxide + pyridoxal 5'-phosphate  (cytosol)
   Genes: (E_crouaniorum_2c_M_contig2_5201_1) or (E_crouaniorum_2c_M_contig15_3232_1) or (E_crouaniorum_2c_M_contig4_11637_1) or (E_crouaniorum_2c_M_contig6_15650_1) or (E_crouaniorum_2c_M_contig42_12705_1) or (E_crouaniorum_2c_M_contig42_12705_1 and E_crouaniorum_2c_M_contig4_11637_1) or (E_crouaniorum_2c_M_contig26_7950_1)

3. ATP:pyridoxal 5'-phosphotransferase (PYRAMKIN-RXN)
   ATP + pyridoxamine → H+ + ADP + pyridoxamine 5'-phosphate  (cytosol)
   Genes: E_crouaniorum_2c_M_contig46_13198_1

4. Pyridoxamine-5'-phosphate:oxygen oxidoreductase (deaminating) (PMPOXI-RXN)
   dioxygen + H2O + pyridoxamine 5'-phosphate → pyridoxal 5'-phosphate + ammonium + hydrogen peroxide  (cytosol)
   Genes: (E_crouaniorum_2c_M_contig42_12705_1) or (E_crouaniorum_2c_M_contig6_15650_1) or (E_crouaniorum_2c_M_contig2_5201_1) or (E_crouaniorum_2c_M_contig15_3232_1) or (E_crouaniorum_2c_M_contig4_11637_1) or (E_crouaniorum_2c_M_contig42_12705_1 and E_crouaniorum_2c_M_contig4_11637_1) or (E_crouaniorum_2c_M_contig26_7950_1)

5. Pyridoxine:NADP+ 4-oxidoreductase (PYRIDOXINE-4-DEHYDROGENASE-RXN)
   NADP+ + pyridoxine ⇌ H+ + NADPH + pyridoxal  (cytosol)
   Genes: (E_crouaniorum_2c_M_contig2_5122_1) or (E_crouaniorum_2c_M_contig59_15145_1)

6. ATP:pyridoxal 5'-phosphotransferase (PYRIDOXKIN-RXN)
   pyridoxal + ATP → pyridoxal 5'-phosphate + H+ + ADP  (cytosol)
   Genes: E_crouaniorum_2c_M_contig46_13198_1

Genes: E_crouaniorum_2c_M_contig42_12705_1, E_crouaniorum_2c_M_contig6_15650_1, E_crouaniorum_2c_M_contig2_5201_1, E_crouaniorum_2c_M_contig15_3232_1, E_crouaniorum_2c_M_contig4_11637_1, E_crouaniorum_2c_M_contig26_7950_1, E_crouaniorum_2c_M_contig46_13198_1, E_crouaniorum_2c_M_contig2_5122_1, E_crouaniorum_2c_M_contig59_15145_1